AGORA2 Fusobacterium nucleatum 13 3C: Phenylalanine metabolism
Organism: Fusobacterium nucleatum 13 3C
11 reactions and 12 genes.

1. L-Arogenate hydro-lyase (AROH), EC 4.2.1.51
   L-Arogenate + proton -> Carbon dioxide + Water + L-phenylalanine  (cytosol)
   Genes: HMPREF2085_RS02180

2. Phenylalanine Transaminase (PHETA1), EC 2.6.1.1, 2.6.1.42, 2.6.1.5, 2.6.1.57, 2.6.1.58, 2.6.1.9
   2-Oxoglutarate + L-phenylalanine <-> L-glutamate + keto-phenylpyruvate  (cytosol)
   Genes: HMPREF2085_RS04795 or (HMPREF2085_RS11025 or HMPREF2085_RS08450 or HMPREF2085_RS04795)

3. 3-deoxy-D-arabino-heptulosonate 7-phosphate synthetase (DDPA), EC 4.1.2.15
   D-Erythrose 4-phosphate + Water + Phosphoenolpyruvate -> 2-Dehydro-3-deoxy-D-arabino-heptonate 7-phosphate + hydrogenphosphate  (cytosol)
   Genes: HMPREF2085_RS11670

4. 3-dehydroquinate synthase (DHQS), EC 4.2.3.4
   2-Dehydro-3-deoxy-D-arabino-heptonate 7-phosphate -> 3-Dehydroquinate + hydrogenphosphate  (cytosol)
   Genes: HMPREF2085_RS07895

5. 3-dehydroquinate dehydratase, irreversible (DHQTi), EC 4.2.1.10
   3-Dehydroquinate -> 3-Dehydroshikimate + Water  (cytosol)
   Genes: HMPREF2085_RS01320

6. shikimate dehydrogenase (SHK3Dr), EC 1.1.1.25
   3-Dehydroshikimate + proton + Nicotinamide adenine dinucleotide phosphate - reduced <-> Nicotinamide adenine dinucleotide phosphate + Shikimate  (cytosol)
   Genes: HMPREF2085_RS01325

7. shikimate kinase (SHKK), EC 2.7.1.71
   ATP + Shikimate -> ADP + proton + Shikimate 5-phosphate  (cytosol)
   Genes: HMPREF2085_RS08105

8. 3-phosphoshikimate 1-carboxyvinyltransferase (PSCVT), EC 2.5.1.19
   Phosphoenolpyruvate + Shikimate 5-phosphate <-> 5-O-(1-Carboxyvinyl)-3-phosphoshikimate + hydrogenphosphate  (cytosol)
   Genes: HMPREF2085_RS07590

9. chorismate synthase (CHORS), EC 4.2.3.5
   5-O-(1-Carboxyvinyl)-3-phosphoshikimate -> chorismate + hydrogenphosphate  (cytosol)
   Genes: HMPREF2085_RS07585

10. chorismate mutase (CHORM), EC 5.4.99.5
   chorismate -> Prephenate  (cytosol)
   Genes: HMPREF2085_RS01330 or HMPREF2085_RS02180

11. prephenate dehydratase (PPNDH), EC 4.2.1.51
   proton + Prephenate -> Carbon dioxide + Water + keto-phenylpyruvate  (cytosol)
   Genes: HMPREF2085_RS02180 or HMPREF2085_RS01330

Genes: HMPREF2085_RS02180, HMPREF2085_RS01330, HMPREF2085_RS07585, HMPREF2085_RS11670, HMPREF2085_RS07895, HMPREF2085_RS01320, HMPREF2085_RS04795, HMPREF2085_RS11025, HMPREF2085_RS08450, HMPREF2085_RS07590, HMPREF2085_RS01325, HMPREF2085_RS08105